Organism: Nocardioides marmotae. Proteins placed by automatic annotation (unreviewed entries).

Sub-pathway: FMN from riboflavin (ATP route)
Step 1 of 1: riboflavin kinase (EC 2.7.1.26); FAD synthase (EC 2.7.7.2). Genes: GGQ22_10335 (A0A6I3JBM4)
  riboflavin + ATP = FMN + ADP + H(+) [RHEA:14357]
  FMN + ATP + H(+) = FAD + diphosphate [RHEA:17237]

Pathway: FMN biosynthesis (cofactor biosynthesis) in Nocardioides marmotae.
